Organism: Rattus norvegicus (translated from human by orthology)
Evidence: text mining, prediction, high-throughput screens or automatic expansion of pathway diagrams; not curated as such by hand

Text-mined or predicted regulation:
- Runx1 regulates transcription of [this gene product] [PAZAR, DoRothEA confidence D; PMID 20019798]
- Transcription factors without a cited paper, each regulates transcription of [this gene product]: A0A8I5ZMQ8, Egr1, Ets1, Foxa1, Tal1, Tfap2c [PAZAR, DoRothEA confidence D]

Target: ENSRNOG00000070415
Identifier: A0A8I6AGQ4